Organism: Daucus carota

Inferred computationally, by protein orthology, from the curated rice pathway; names of forms and residue numbers follow that pathway's proteins.

Steps:

Step 1: (-)-(4S)-limonene synthase
GPP => (-)-limonene + PPi
Compartment: plastid stroma
Enzyme or catalyst: LOC108210140, (4S)-limonene synthase activity (EC 4.2.3.16)
Where:
  GPP = geranyl diphosphate
  (-)-limonene = (4S)-limonene

Genes (1): LOC108210140

Pathway: Oleoresin monoterpene volatiles biosynthesis
Plant Reactome R-DCA-1119593; GO: monoterpene biosynthetic process (GO:0043693)

Parent pathway: Secondary metabolism